Organism: Vulcanibacillus modesticaldus. Proteins placed by automatic annotation (unreviewed entries).

Member: tRNA-guanosine(34) preQ1 transglycosylase (EC 2.4.2.29). Genes: tgt (BHF71_05865, A0A1D2YX14)
  7-aminomethyl-7-carbaguanine + guanosine(34) in tRNA = 7-aminomethyl-7-carbaguanosine(34) in tRNA + guanine [RHEA:24104]
Member: S-adenosylmethionine:tRNA ribosyltransferase-isomerase (EC 2.4.99.17). Genes: queA (BHF71_05860, A0A1D2YWS4)
  7-aminomethyl-7-carbaguanosine(34) in tRNA + S-adenosyl-L-methionine = epoxyqueuosine(34) in tRNA + adenine + L-methionine + 2 H(+) [RHEA:32155]

Pathway: tRNA-queuosine biosynthesis (trna modification) in Vulcanibacillus modesticaldus.
